Organism: Lentinus tigrinus ALCF2SS1-6. Proteins placed by automatic annotation (unreviewed entries).

Sub-pathway: (S)-dihydroorotate from bicarbonate
Step 2 of 3: aspartate carbamoyltransferase (EC 2.1.3.2); carbamoyl-phosphate synthase (ammonia) (EC 6.3.4.16); glutaminase (EC 3.5.1.2). Genes: L227DRAFT_566493 (A0A5C2RXH9)
  carbamoyl phosphate + L-aspartate = N-carbamoyl-L-aspartate + phosphate + H(+) [RHEA:20013]
  hydrogencarbonate + NH4(+) + 2 ATP = carbamoyl phosphate + 2 ADP + phosphate + 2 H(+) [RHEA:18029]
  L-glutamine + H2O = L-glutamate + NH4(+) [RHEA:15889]
Step 2 of 3: aspartate carbamoyltransferase (EC 2.1.3.2); carbamoyl-phosphate synthase (glutamine-hydrolyzing) (EC 6.3.5.5); carbamoyl-phosphate synthase (ammonia) (EC 6.3.4.16); glutaminase (EC 3.5.1.2). Genes: L227DRAFT_655913 (A0A5C2S0E0)
  carbamoyl phosphate + L-aspartate = N-carbamoyl-L-aspartate + phosphate + H(+) [RHEA:20013]
  hydrogencarbonate + L-glutamine + 2 ATP + H2O = carbamoyl phosphate + L-glutamate + 2 ADP + phosphate + 2 H(+) [RHEA:18633]
  hydrogencarbonate + NH4(+) + 2 ATP = carbamoyl phosphate + 2 ADP + phosphate + 2 H(+) [RHEA:18029]
  L-glutamine + H2O = L-glutamate + NH4(+) [RHEA:15889]

Sub-pathway: orotate from (S)-dihydroorotate (quinone route)
Step 1 of 1: dihydroorotate dehydrogenase (quinone) (EC 1.3.5.2). Genes: L227DRAFT_550181 (A0A5C2S6W0)
  (S)-dihydroorotate + a quinone = orotate + a quinol [RHEA:30187]

Sub-pathway: UMP from orotate
Step 2 of 2: orotidine-5'-phosphate decarboxylase (EC 4.1.1.23). Genes: L227DRAFT_590095 (A0A5C2STK9)
  orotidine 5'-phosphate + H(+) = UMP + CO2 [RHEA:11596]

Not placed at a step:
Other members. Genes: L227DRAFT_578426 (A0A5C2S0Z3), L227DRAFT_569302 (A0A5C2SWB9)

Pathway: UMP biosynthesis via de novo pathway (pyrimidine metabolism) in Lentinus tigrinus ALCF2SS1-6.
